Pathway: Lipopolysaccharide biosynthesis - Allochromatium vinosum
KEGG pathway alv00540
Organism: Allochromatium vinosum (Prokaryotes > Bacteria > other Gammaproteobacteria > Allochromatium)
Genes are placed on KEGG's reference pathway by orthology. The organism may not use every step.
Class: Metabolism > Glycan biosynthesis and metabolism

[KDO2-lipid A biosynthesis, Raetz pathway, LpxL-LpxM type (module M00060, partly present)]
1. UDP-N-acetyl-alpha-D-glucosamine => UDP-3-O-(3-hydroxytetradecanoyl)-N-acetylglucosamine. (3R)-3-Hydroxytetradecanoyl-[acyl-carrier protein] + UDP-N-acetyl-alpha-D-glucosamine <=> Acyl-carrier protein + UDP-3-O-(3-hydroxytetradecanoyl)-N-acetylglucosamine (R04567, EC 2.3.1.129). Catalysed by UDP-N-acetylglucosamine acyltransferase: Alvin_0821, Alvin_2056.
2. UDP-3-O-(3-hydroxytetradecanoyl)-N-acetylglucosamine => UDP-3-O-(3-hydroxytetradecanoyl)-D-glucosamine. UDP-3-O-(3-hydroxytetradecanoyl)-N-acetylglucosamine + H2O <=> UDP-3-O-(3-hydroxytetradecanoyl)-D-glucosamine + Acetate (R04587, EC 3.5.1.108). Catalysed by UDP-3-O-[3-hydroxymyristoyl] N-acetylglucosamine deacetylase: Alvin_0140.
3. UDP-3-O-(3-hydroxytetradecanoyl)-D-glucosamine => UDP-2,3-bis(3-hydroxytetradecanoyl)glucosamine. UDP-3-O-(3-hydroxytetradecanoyl)-D-glucosamine + (3R)-3-Hydroxytetradecanoyl-[acyl-carrier protein] <=> UDP-2,3-bis(3-hydroxytetradecanoyl)glucosamine + Acyl-carrier protein (R04550, EC 2.3.1.191). Catalysed by UDP-3-O-[3-hydroxymyristoyl] glucosamine N-acyltransferase: Alvin_2054.
4. UDP-2,3-bis(3-hydroxytetradecanoyl)glucosamine => Lipid X. UDP-2,3-bis(3-hydroxytetradecanoyl)glucosamine + H2O <=> UMP + Lipid X (R04549, EC 3.6.1.54). Catalysed by UDP-2,3-diacylglucosamine hydrolase: Alvin_1473.
5. UDP-2,3-bis(3-hydroxytetradecanoyl)glucosamine + Lipid X => Lipid A disaccharide. UDP-2,3-bis(3-hydroxytetradecanoyl)glucosamine + Lipid X <=> UDP + Lipid A disaccharide (R04606, EC 2.4.1.182). Catalysed by lipid-A-disaccharide synthase: Alvin_2057.
6. Lipid A disaccharide => 2,3,2'3'-Tetrakis(3-hydroxytetradecanoyl)-D-glucosaminyl-1,6-beta-D-glucosamine 1,4'-bisphosphate. ATP + Lipid A disaccharide <=> ADP + 2,3,2'3'-Tetrakis(3-hydroxytetradecanoyl)-D-glucosaminyl-1,6-beta-D-glucosamine 1,4'-bisphosphate (R04657, EC 2.7.1.130). Catalysed by tetraacyldisaccharide 4'-kinase: Alvin_1018.
7. 2,3,2'3'-Tetrakis(3-hydroxytetradecanoyl)-D-glucosaminyl-1,6-beta-D-glucosamine 1,4'-bisphosphate => 3-Deoxy-D-manno-octulosonyl-lipid IV(A). 2,3,2'3'-Tetrakis(3-hydroxytetradecanoyl)-D-glucosaminyl-1,6-beta-D-glucosamine 1,4'-bisphosphate + CMP-3-deoxy-D-manno-octulosonate <=> 3-Deoxy-D-manno-octulosonyl-lipid IV(A) + CMP (R04658, EC 2.4.99.12). Catalysed by 3-deoxy-D-manno-octulosonic-acid transferase: Alvin_1714.
8. 3-Deoxy-D-manno-octulosonyl-lipid IV(A) => KDO2-lipid IVA. 3-Deoxy-D-manno-octulosonyl-lipid IV(A) + CMP-3-deoxy-D-manno-octulosonate <=> KDO2-lipid IVA + CMP (R05074, EC 2.4.99.13). Catalysed by 3-deoxy-D-manno-octulosonic-acid transferase: Alvin_1714.
9. KDO2-lipid IVA => Lauroyl-KDO2-lipid IV(A). Reaction R05146. No gene is listed for this step.
10. Lauroyl-KDO2-lipid IV(A) => KDO2-lipid A. Reaction R05075. No gene is listed for this step.

[Further reactions]
- 3-Deoxy-D-manno-octulosonyl-lipid IV(A) + CMP-3-deoxy-D-manno-octulosonate <=> Di[3-deoxy-D-manno-octulosonyl]-lipid IV(A) + CMP (R06285, EC 2.4.99.13). Catalysed by 3-deoxy-D-manno-octulosonic-acid transferase: Alvin_1714.

[Other genes on the map]
- Alvin_0867: lipid
- Alvin_1329: lipid
- Alvin_2608: lipopolysaccharide heptosyltransferase II [K02841; EC 2.4.99.23]
